MapMan bin: Solute transport > porins > outer membrane porin (OEP37)
Species: Dioscorea dumetorum
Database: MapMan bin assignment (PLAZA 5.0)
Identifier: 24.4.5
Parent bin: Solute transport > porins

Genes assigned to this bin (1):
- DDU556G1008
